A KEGG organism pathway
Organism: Erythrobacter aureus (Prokaryotes > Bacteria > Alphaproteobacteria > Erythrobacter)
Projected from a reference pathway through KEGG orthologs, so not all of it need apply to this organism.
Only part of this genome's gene assignments is listed here.

## Reactions
* (3S,6R)-6-Isopropenyl-3-methyl-2-oxo-oxepanone => (5R)-6-Hydroxy-5-isopropenyl-2-methylhexanoate. (3S,6R)-6-Isopropenyl-3-methyl-2-oxo-oxepanone + H2O <=> (5R)-6-Hydroxy-5-isopropenyl-2-methylhexanoate (R06391, EC 3.1.1.83). Catalysed by epsilon-lactone hydrolase: DVR09_00325.
* (4R,7R)-4-Isopropenyl-7-methyl-2-oxo-oxepanone => (3R)-6-Hydroxy-3-isopropenyl-heptanoate. (4R,7R)-4-Isopropenyl-7-methyl-2-oxo-oxepanone + H2O <=> (3R)-6-Hydroxy-3-isopropenyl-heptanoate (R06390, EC 3.1.1.83). Catalysed by epsilon-lactone hydrolase: DVR09_00325.
* Perillyl aldehyde => Perillic acid. Perillyl aldehyde + H2O + NAD+ <=> Perillic acid + NADH + H+ (R06366, EC 1.2.1.3). Catalysed by aldehyde dehydrogenase (NAD+): DVR09_04360.
* (3S,6S)-6-Isopropenyl-3-methyl-2-oxo-oxepanone => (5S)-6-Hydroxy-5-isopropenyl-2-methylhexanoate. (3S,6S)-6-Isopropenyl-3-methyl-2-oxo-oxepanone + H2O <=> (5S)-6-Hydroxy-5-isopropenyl-2-methylhexanoate (R06393, EC 3.1.1.83). Catalysed by epsilon-lactone hydrolase: DVR09_00325.
* (4S,7R)-4-Isopropenyl-7-methyl-2-oxo-oxepanone => (3S)-6-Hydroxy-3-isopropenyl-heptanoate. (4S,7R)-4-Isopropenyl-7-methyl-2-oxo-oxepanone + H2O <=> (3S)-6-Hydroxy-3-isopropenyl-heptanoate (R06392, EC 3.1.1.83). Catalysed by epsilon-lactone hydrolase: DVR09_00325.

Name of this pathway: Limonene and pinene degradation - Erythrobacter aureus
KEGG pathway err00903
Class: Metabolism > Metabolism of terpenoids and polyketides
